Siroheme biosynthesis in Blautia argi

Class: Porphyrin-containing compound metabolism. Proteins placed by automatic annotation (unreviewed entries).

Sub-pathway: sirohydrochlorin from precorrin-2
Step 1 of 1: precorrin-2 dehydrogenase (EC 1.3.1.76). Genes: DQQ01_09525 (A0A2Z4UBY3)
  precorrin-2 + NAD(+) = sirohydrochlorin + NADH + 2 H(+) [RHEA:15613]
